2758443.3 (emmamglass/ProbioticsAndWomensHealth): Lysine degradation
Organism: Mixta mediterraneensis
4 reactions and 5 genes.
The model file names no subsystems; reactions are grouped by the subsystem or pathway that their identifiers have in BiGG, VMH, KEGG or MetaCyc, so a group may be only a fragment of its pathway.
The model names genes by KEGG entries, such as pagc:BEE12_13745. These are probably homologs, not this organism's own genes.

- 5-Oxopentanoate + H2O + NAD <-> Glutarate + NADH + 2 H+ in the cytosol. glutarate-semialdehyde:NAD+ oxidoreductase (EC 1.2.1.20), encoded by pagc:BEE12_13745 or pey:EE896_02490.
- NADPH + O2 + L-Lysine -> N6-Hydroxy-L-lysine + H2O + NADP in the cytosol. L-lysine 6-monooxygenase (NADPH) (EC 1.14.13.59), encoded by epy:EpC_32420.
- L-Lysine <-> L-beta-Lysine in the cytosol. L-Lysine 2,3-aminomutase (EC 5.4.3.2), encoded by tgr:Tgr7_1231.
- L-Lysine + H+ -> CO2 + Cadaverine in the cytosol. Lysine Decarboxylase (EC 4.1.1.18), encoded by pagc:BEE12_10780.